Miscellaneous in Enterococcus durans IPLA 655
Subsystem of AGORA2 Enterococcus durans IPLA 655, a genome-scale metabolic model of Enterococcus durans IPLA 655, version 2.01. It holds 15 reactions and 18 genes.

1. Amide hydrolase
   Amide + H2O <-> R total + Ammonium  (cytosol)
   Genes: WP_002295271.1 or H318_RS26855

2. D-Glyceraldehyde 3-phosphate phosphatase
   L-arginine + Glyceraldehyde 3-phosphate <-> H+ + L-N2-(2-Carboxyethyl)arginine + phosphate  (cytosol)
   Genes: H318_RS18005 or CJZ72_RS01880 or murA or H318_RS23905

3. Carboxylic Acid Dissociation, EC 4.2.1.1
   CO2 + H2O <-> H+ + Bicarbonate  (cytosol)
   Genes: WP_016176691.1

4. Peptidylproline Cis-Trans-Isomerase, EC 5.2.1.8
   Peptidylproline-(Omega=0) <-> Peptidylproline-(Omega=180)  (cytosol)
   Genes: CJZ72_RS07000

5. S-Adenosyl-L-Methionine:tRNA Guanine N7-Methyltransferase;, EC 2.1.1.33
   tRNA-Containing-N7-Methylguanine + S-Adenosyl-L-homocysteine + H+ <-> tRNA-Guanine + S-Adenosyl-L-methionine  (cytosol)
   Genes: WP_025479995.1

6. alcohol:NAD+ oxidoreductase
   2-Hydroxymethylnaphthalene + NAD+ <-> 2-Naphthaldehyde + H+ + NADH  (cytosol)
   Genes: H318_RS17090 or H318_RS30315

7. alcohol:NAD+ oxidoreductase
   1-Hydroxymethylnaphthalene + NAD+ <-> 1-Naphthaldehyde + H+ + NADH  (cytosol)
   Genes: H318_RS30315 or H318_RS17090

8. Orthophosphoric-monoester phosphohydrolase (alkaline optimum)
   H2O + Phosphate monoester <-> H+ + alcohol + phosphate  (cytosol)
   Genes: WP_005878394.1

9. primary_alcohol:NAD+ oxidoreductase
   Primary alcohol + NAD+ <-> Aldehyde + H+ + NADH  (cytosol)
   Genes: H318_RS30315 or H318_RS17090

10. [Acetyl-CoA carboxylase] phosphate phosphohydrolase
   [Acetyl-CoA carboxylase] phosphate + H2O <-> [Acetyl-CoA carboxylase] + H+ + phosphate  (cytosol)
   Genes: WP_005875285.1

11. Peroxidase (Multiple Substrates), EC 1.11.1.21, 1.11.1.6, 1.11.1.7
   Hydrogen peroxide + methanol -> formaldehyde + 2 H2O  (cytosol)
   Genes: H318_RS26245

12. D-Amino acid:pyruvate aminotransferase
   D-Amino acid + H+ + Pyruvate <-> 2-Oxocarboxylate + D-alanine  (cytosol)
   Genes: WP_005875062.1

13. Secondary_alcohol:NAD+ oxidoreductase
   Secondary alcohol + NAD+ <-> H+ + Ketone + NADH  (cytosol)
   Genes: H318_RS30315 or H318_RS17090

14. CTP:D-Tagatose 6-Phosphate 1-Phosphotransferase
   D-tagatofuranose 6-phosphate(2-) + CTP <-> D-tagatofuranose 1,6-bisphosphate(4-) + CDP + H+  (cytosol)
   Genes: H318_RS21755 or H318_RS21145 or H318_RS17150

15. ITP:D-Tagatose 6-Phosphate 1-Phosphotransferase
   D-tagatofuranose 6-phosphate(2-) + ITP(3-) <-> D-tagatofuranose 1,6-bisphosphate(4-) + H+ + IDP(3-)  (cytosol)
   Genes: H318_RS21755 or H318_RS17150 or H318_RS21145

Genes: WP_002295271.1, H318_RS26855, H318_RS18005, CJZ72_RS01880, murA, H318_RS23905, WP_016176691.1, CJZ72_RS07000, WP_025479995.1, H318_RS17090, H318_RS30315, WP_005878394.1, WP_005875285.1, H318_RS26245, WP_005875062.1, H318_RS21755, H318_RS21145, H318_RS17150